Vesicle trafficking > post-Golgi trafficking > coat protein recruiting > ARF-GTPase activation
Tripterygium wilfordii, MapMan bin assignment (PLAZA 5.0)

Identifier: 22.3.2.3
Parent bin: Vesicle trafficking > post-Golgi trafficking > coat protein recruiting
Child terms with annotated genes: Vesicle trafficking > post-Golgi trafficking > coat protein recruiting > ARF-GTPase activation > class I ARF-GAP protein (4); Vesicle trafficking > post-Golgi trafficking > coat protein recruiting > ARF-GTPase activation > class II ARF-GAP protein (9); Vesicle trafficking > post-Golgi trafficking > coat protein recruiting > ARF-GTPase activation > class III ARF-GAP protein (2); Vesicle trafficking > post-Golgi trafficking > coat protein recruiting > ARF-GTPase activation > class IV ARF-GAP protein (1)

Vesicle trafficking > post-Golgi trafficking > coat protein recruiting > ARF-GTPase activation > class I ARF-GAP protein (4):
TWI23G0713, TWI36G0034, TWI74G1056, TWI75G1144

Vesicle trafficking > post-Golgi trafficking > coat protein recruiting > ARF-GTPase activation > class II ARF-GAP protein (9):
TWI38G1266 TWI15G0051 TWI53G0560 TWI15G0324 TWI81G0900 TWI63G0428 TWI39G1097 TWI60G0924 TWI77G0646

Vesicle trafficking > post-Golgi trafficking > coat protein recruiting > ARF-GTPase activation > class III ARF-GAP protein (2):
TWI63G1621, TWI38G0229

Vesicle trafficking > post-Golgi trafficking > coat protein recruiting > ARF-GTPase activation > class IV ARF-GAP protein (1):
- TWI60G0413
